Organism: Lupinus albus
Source: MapMan bin assignment (PLAZA 5.0)

Genes assigned to this bin (1):
- Lalb_Chr20g0123401

MapMan bin: Cell cycle organisation > mitosis and meiosis > sister chromatid separation > cohesin dissociation > separase (ESP1)
Identifier: 13.3.4.4.3
Parent bin: Cell cycle organisation > mitosis and meiosis > sister chromatid separation > cohesin dissociation
